Pyruvate fermentation to lactate in Companilactobacillus allii

Class: Fermentation. Proteins placed by automatic annotation (unreviewed entries).

Sub-pathway: (S)-lactate from pyruvate
Step 1 of 1: L-lactate dehydrogenase (EC 1.1.1.27). Genes: ldh (BTM29_00990, A0A1P8Q067)
  (S)-lactate + NAD(+) = pyruvate + NADH + H(+) [RHEA:23444]
